Lipoprotein biosynthesis (signal peptide cleavage) in Emticicia agri

Class: Protein modification. Proteins placed by automatic annotation (unreviewed entries).

Other members. Genes: lspA (EWM59_02520, A0A4Q5M425)
